Organism: Alkalibacterium olivapovliticus. Proteins placed by automatic annotation (unreviewed entries).

Other members. Genes: CLV38_10474 (A0A2T0W9S9), CLV38_10476 (A0A2T0W9U6)

Pathway: isopentenyl diphosphate biosynthesis via mevalonate pathway (isoprenoid biosynthesis) in Alkalibacterium olivapovliticus.
